Pathway: Nicotinate and nicotinamide metabolism - Shewanella aestuarii
KEGG pathway saes00760
Organism: Shewanella aestuarii (Prokaryotes > Bacteria > other Gammaproteobacteria > Shewanella)
Genes are placed on KEGG's reference pathway by orthology. The organism may not use every step.
Class: Metabolism > Metabolism of cofactors and vitamins

NAD biosynthesis, aspartate => quinolinate => NAD (module M00115, complete in this genome):
(1) L-Aspartate => Iminoaspartate. L-Aspartate + Oxygen <=> Iminoaspartate + Hydrogen peroxide (R00481, EC 1.4.3.16). Catalysed by L-aspartate oxidase: nadB (HBH39_12735).
(2) Iminoaspartate => Quinolinate. Quinolinate + 2 H2O + Orthophosphate <=> Iminoaspartate + Glycerone phosphate (R04292, EC 2.5.1.72). Catalysed by quinolinate synthase: nadA (HBH39_08395).
(3) Quinolinate => Nicotinate D-ribonucleotide. Nicotinate D-ribonucleotide + Diphosphate + CO2 <=> Quinolinate + 5-Phospho-alpha-D-ribose 1-diphosphate (R03348, EC 2.4.2.19). Catalysed by nicotinate-nucleotide pyrophosphorylase (carboxylating): nadC (HBH39_01550).
(4) Nicotinate D-ribonucleotide <=> Deamino-NAD+. ATP + Nicotinate D-ribonucleotide <=> Diphosphate + Deamino-NAD+ (R03005, EC 2.7.7.18). Catalysed by nicotinate-nucleotide adenylyltransferase: nadD (HBH39_14025).
(5) Deamino-NAD+ => NAD+. ATP + Deamino-NAD+ + Ammonia <=> AMP + Diphosphate + NAD+ (R00189, EC 6.3.1.5). Catalysed by NAD+ synthase: nadE (HBH39_10575).

Further reactions:
  Succinate semialdehyde => Succinate. Succinate semialdehyde + NAD+ + H2O <=> Succinate + NADH + H+ (R00713, EC 1.2.1.16). Catalysed by succinate-semialdehyde dehydrogenase / glutarate-semialdehyde dehydrogenase: gabD (HBH39_13005).
  Succinate semialdehyde => Succinate. Succinate semialdehyde + NADP+ + H2O <=> Succinate + NADPH + H+ (R00714, EC 1.2.1.16, 1.2.1.79). Catalysed by succinate-semialdehyde dehydrogenase / glutarate-semialdehyde dehydrogenase: gabD.
  Nicotinate D-ribonucleotide => Nicotinate D-ribonucleoside. Nicotinate D-ribonucleotide + H2O <=> Nicotinate D-ribonucleoside + Orthophosphate (R03346, EC 3.1.3.5). Catalysed by 5'-nucleotidase: HBH39_09800; 5'/3'-nucleotidase: surE (HBH39_04410); 5'-nucleotidase / UDP-sugar diphosphatase: HBH39_02045, HBH39_08885.
  Nicotinate D-ribonucleoside <=> Nicotinate. Nicotinate D-ribonucleoside + Orthophosphate <=> Nicotinate + alpha-D-Ribose 1-phosphate + H+ (R02295, EC 2.4.2.1). Catalysed by purine-nucleoside phosphorylase: deoD (HBH39_04210), deoD (HBH39_11495).
  Deamino-NAD+ => Nicotinate D-ribonucleotide. Deamino-NAD+ + H2O <=> AMP + Nicotinate D-ribonucleotide (R03004, EC 3.6.1.9). Catalysed by nucleoside triphosphate diphosphatase: mazG (HBH39_04375).
  NAD+ => Nicotinamide D-ribonucleotide. NAD+ + H2O <=> AMP + Nicotinamide D-ribonucleotide (R00103, EC 3.6.1.9). Catalysed by nucleoside triphosphate diphosphatase: mazG.
  Nicotinamide D-ribonucleotide <=> NAD+. ATP + Nicotinamide D-ribonucleotide <=> Diphosphate + NAD+ (R00137, EC 2.7.7.18). Catalysed by nicotinate-nucleotide adenylyltransferase: nadD.
  NAD+ => NADP+. ATP + NAD+ <=> ADP + NADP+ (R00104, EC 2.7.1.23). Catalysed by NAD+ kinase: nadK (HBH39_05495).
  NAD+ => Nicotinamide. NAD+ + Histone N6-acetyl-L-lysine + H2O <=> Nicotinamide + Histone-L-lysine + O-Acetyl-ADP-ribose + H+ (R10633, EC 2.3.1.286). Catalysed by NAD-dependent protein deacetylase/lipoamidase: cobB (HBH39_10080).
  NAD+ => Nicotinamide. NAD+ + Protein N6-acetyl-L-lysine + H2O <=> Nicotinamide + Protein lysine + O-Acetyl-ADP-ribose + H+ (R10634, EC 2.3.1.286). Catalysed by NAD-dependent protein deacetylase/lipoamidase: cobB.
  NAD+ <=> NADP+. NADPH + NAD+ + H+ <=> NADP+ + NADH + H+ (R13176, EC 7.1.1.1). Catalysed by proton-translocating NAD(P)+ transhydrogenase subunit alpha: HBH39_03440; proton-translocating NAD(P)+ transhydrogenase subunit beta: pntB (HBH39_03435).
  Nicotinamide D-ribonucleotide => Nicotinate D-ribonucleotide. Nicotinamide D-ribonucleotide + H2O <=> Nicotinate D-ribonucleotide + Ammonia (R02322, EC 3.5.1.42). Catalysed by nicotinamide-nucleotide amidase: HBH39_00960.
  Nicotinamide D-ribonucleotide => Nicotinamide-beta-riboside. Nicotinamide D-ribonucleotide + H2O <=> Nicotinamide-beta-riboside + Orthophosphate (R02323, EC 3.1.3.5). Catalysed by 5'-nucleotidase: HBH39_09800; 5'/3'-nucleotidase: surE; 5'-nucleotidase / UDP-sugar diphosphatase: HBH39_02045, HBH39_08885.
  Nicotinamide-beta-riboside <=> Nicotinamide. Nicotinamide-beta-riboside + Orthophosphate <=> Nicotinamide + alpha-D-Ribose 1-phosphate (R02294, EC 2.4.2.1). Catalysed by purine-nucleoside phosphorylase: deoD.

Modules complete in this genome:
  NAD biosynthesis, aspartate => quinolinate => NAD (M00115)
